# Methane metabolism - Clostridium tyrobutyricum
KEGG pathway ctyk00680
Organism: Clostridium tyrobutyricum (Prokaryotes > Bacteria > Clostridia > Clostridium)
Derived from the reference map by orthology, which does not show that the pathway is active here.
Class: Metabolism > Energy metabolism

## Serine biosynthesis, glycerate-3P => serine (module M00020, partly present)
1. 3-Phospho-D-glycerate => 3-Phosphonooxypyruvate. 3-Phospho-D-glycerate + NAD+ <=> 3-Phosphonooxypyruvate + NADH + H+ (R01513, EC 1.1.1.95). Catalysed by D-3-phosphoglycerate dehydrogenase / 2-oxoglutarate reductase: serA (CTK_C00370).
2. 3-Phosphonooxypyruvate => O-Phospho-L-serine. Reaction R04173. No gene is listed for this step.
3. O-Phospho-L-serine => L-Serine. O-Phospho-L-serine + H2O <=> L-Serine + Orthophosphate (R00582, EC 3.1.3.3). Catalysed by phosphoserine phosphatase: CTK_C28230.

## Formaldehyde assimilation, ribulose monophosphate pathway (module M00345, partly present)
1. D-Ribulose 5-phosphate + Formaldehyde => D-arabino-Hex-3-ulose 6-phosphate. Reaction R05338. No gene is listed for this step.
2. D-arabino-Hex-3-ulose 6-phosphate => D-Fructose 6-phosphate. Reaction R05339. No gene is listed for this step.
3. D-Fructose 6-phosphate => D-Fructose 1,6-bisphosphate. ATP + D-Fructose 6-phosphate <=> ADP + D-Fructose 1,6-bisphosphate (R00756, EC 2.7.1.11). Catalysed by 6-phosphofructokinase 1: pfkA (CTK_C27660), CTK_C07630.
4. D-Fructose 1,6-bisphosphate <=> D-Glyceraldehyde 3-phosphate. D-Fructose 1,6-bisphosphate <=> Glycerone phosphate + D-Glyceraldehyde 3-phosphate (R01068, EC 4.1.2.13). Catalysed by fructose-bisphosphate aldolase, class II: fba (CTK_C01890), CTK_C05370.

## Further reactions
- Glycine => L-Serine. 5,10-Methylenetetrahydrofolate + Glycine + H2O <=> Tetrahydrofolate + L-Serine (R00945, EC 2.1.2.1). Catalysed by glycine hydroxymethyltransferase: glyA (CTK_C19120).
- Hydroxypyruvate => D-Glycerate. D-Glycerate + NAD+ <=> Hydroxypyruvate + NADH + H+ (R01388, EC 1.1.1.29). Catalysed by glycerate dehydrogenase: CTK_C02700.
- 2-Phospho-D-glycerate <=> Phosphoenolpyruvate. 2-Phospho-D-glycerate <=> Phosphoenolpyruvate + H2O (R00658, EC 4.2.1.11). Catalysed by enolase 1/2/3: eno (CTK_C02290).
- Acetate <=> Acetyl phosphate. ATP + Acetate <=> ADP + Acetyl phosphate (R00315, EC 2.7.2.1). Catalysed by acetate kinase: ack (CTK_C18220).
- Acetyl phosphate <=> Acetyl-CoA. Acetyl-CoA + Orthophosphate <=> CoA + Acetyl phosphate (R00230, EC 2.3.1.8). Catalysed by phosphate acetyltransferase: pta (CTK_C18230).
- (2R)-O-Phospho-3-sulfolactate => (2R)-3-Sulfolactate. (2R)-O-Phospho-3-sulfolactate + H2O <=> (2R)-3-Sulfolactate + Orthophosphate (R05789, EC 3.1.3.71). Catalysed by 2-phosphosulfolactate phosphatase: CTK_C29650.
- (2R)-3-Sulfolactate => 3-Sulfopyruvate. (2R)-3-Sulfolactate + NAD+ <=> 3-Sulfopyruvate + NADH + H+ (R07136, EC 1.1.1.337). Catalysed by L-2-hydroxycarboxylate dehydrogenase (NAD+): mdh (CTK_C26970).
- D-Fructose 1,6-bisphosphate => D-Fructose 6-phosphate. D-Fructose 1,6-bisphosphate + H2O <=> D-Fructose 6-phosphate + Orthophosphate (R00762, EC 3.1.3.11). Catalysed by fructose-1,6-bisphosphatase III: fbp (CTK_C11800).
- CO2 <=> CO. CO + H2O + 2 Oxidized ferredoxin <=> CO2 + 2 Reduced ferredoxin + 2 H+ (R07157, EC 1.2.7.4). Catalysed by anaerobic carbon-monoxide dehydrogenase catalytic subunit: cooS (CTK_C21760).
- L-Serine => 5,10-Methylenetetrahydromethanopterin. L-Serine + 5,6,7,8-Tetrahydromethanopterin <=> 5,10-Methylenetetrahydromethanopterin + Glycine + H2O (R09099, EC 2.1.2.1). Catalysed by glycine hydroxymethyltransferase: glyA.
- 2-Phospho-D-glycerate <=> 3-Phospho-D-glycerate (R01518, EC 5.4.2.12). Catalysed by 2,3-bisphosphoglycerate-independent phosphoglycerate mutase: gpmM (CTK_C02280).
